UMP biosynthesis via de novo pathway in Halorubrum coriense DSM 10284

Class: Pyrimidine metabolism. Proteins placed by automatic annotation (unreviewed entries).

Sub-pathway: (S)-dihydroorotate from bicarbonate
Step 1 of 3: carbamoyl-phosphate synthase (glutamine-hydrolyzing) (EC 6.3.5.5); carbamoyl-phosphate synthase (ammonia) (EC 6.3.4.16). Genes: carB (C464_03043, M0ETK4)
  hydrogencarbonate + L-glutamine + 2 ATP + H2O = carbamoyl phosphate + L-glutamate + 2 ADP + phosphate + 2 H(+) [RHEA:18633]
  hydrogencarbonate + NH4(+) + 2 ATP = carbamoyl phosphate + 2 ADP + phosphate + 2 H(+) [RHEA:18029]
Step 2 of 3: aspartate carbamoyltransferase (EC 2.1.3.2). Genes: pyrB (C464_11700, M0EE11)
  carbamoyl phosphate + L-aspartate = N-carbamoyl-L-aspartate + phosphate + H(+) [RHEA:20013]
Step 3 of 3: dihydroorotase (EC 3.5.2.3). Genes: pyrC (C464_05220, M0ERS8)
  (S)-dihydroorotate + H2O = N-carbamoyl-L-aspartate + H(+) [RHEA:24296]

Sub-pathway: UMP from orotate
Step 1 of 2: orotate phosphoribosyltransferase (EC 2.4.2.10). Genes: pyrE (C464_01896, M0ET02)
  orotidine 5'-phosphate + diphosphate = orotate + 5-phospho-alpha-D-ribose 1-diphosphate [RHEA:10380]
Step 2 of 2: orotidine-5'-phosphate decarboxylase (EC 4.1.1.23). Genes: pyrF (C464_03856, M0ET42)
  orotidine 5'-phosphate + H(+) = UMP + CO2 [RHEA:11596]
